Exopolysaccharide biosynthesis - Marinovum algicola
KEGG pathway malg00543
Organism: Marinovum algicola (Prokaryotes > Bacteria > Alphaproteobacteria > Marinovum)
Derived from the reference map by orthology, which does not show that the pathway is active here.
Class: Metabolism > Glycan biosynthesis and metabolism

## Genes
  MALG_02777: Alginate biosynthesis protein Alg8 [K19290; EC 2.4.1.33]
  MALG_02782: Alginate biosynthesis protein AlgX [K19293]
  MALG_02114: serine O-acetyltransferase [K00640; EC 2.3.1.30]
  MALG_03196: Sugar transferase involved in lipopolysaccharide synthesis [K16566]
  MALG_04962: Undecaprenyl-phosphate galactosephosphotransferase [K16566]
  MALG_04956: putative acyltransferase [K16568]
